# Qipengyuania citrea E4

Carbohydrate-active enzymes of this genome, by CAZy family (locus or protein name [GenBank protein]).
Taxonomy ID: 225971
Lineage: cellular organisms; Bacteria; Pseudomonadati; Pseudomonadota; Alphaproteobacteria; Sphingomonadales; Erythrobacteraceae; Qipengyuania
Glycoside Hydrolases (GH) in 31 proteins; GlycosylTransferases (GT) in 39 proteins; Polysaccharide Lyases (PL) in 2 proteins; Carbohydrate-Binding Modules (CBM) in 1 proteins

GH3
  NCF85_01670 [USA61718.1]
  NCF85_10560 [USA60544.1]
  NCF85_02210 (NagZ) [USA61818.1]
  NCF85_01015 [USA61594.1]
  NCF85_10225 (BglX) [USA60480.1]
GH13
  NCF85_15880 [USA63205.1]
  NCF85_15855 [USA63202.1]
  NCF85_15885 [USA63206.1]
GH15
  NCF85_03595 [USA62076.1]
GH16
  NCF85_11005 [USA60616.1]
GH23
  NCF85_06920 [USA62696.1]
  NCF85_13025 [USA62949.1]
  NCF85_15725 [USA63176.1]
  NCF85_12380 [USA62937.1]
  NCF85_04355 [USA62224.1]
  NCF85_08510 [USA60165.1]
  NCF85_10460 [USA60524.1]
GH24
  NCF85_04225 [USA62198.1]
  NCF85_02275 [USA61831.1]
GH25
  NCF85_11125 [USA60639.1]
GH43
  NCF85_07965 [USA60061.1]
  NCF85_08050 [USA60077.1]
  NCF85_08040 [USA60075.1]
GH97
  NCF85_15890 [USA63207.1]
  NCF85_10230 [USA60481.1]
GH102
  NCF85_11485 [USA60705.1]
GH103
  NCF85_05845 [USA62494.1]
GH144
  NCF85_10215 [USA60478.1]
GH171
  NCF85_05745 [USA62475.1]
GH172
  NCF85_08035 [USA60074.1]
GH176
  NCF85_10490 [USA60530.1]
GT2
  NCF85_03880 [USA62129.1]
  NCF85_11605 [USA60729.1]
  NCF85_03805 [USA62115.1]
  NCF85_11540 [USA60716.1]
  NCF85_10740 [USA60566.1]
GT2+GT4
  NCF85_11570 (fragment) [USA60722.1]
GT4
  NCF85_00225 [USA62832.1]
  NCF85_06810 [USA62675.1]
  NCF85_14535 [USA62970.1]
  NCF85_16550 [USA63091.1]
  NCF85_09005 [USA60253.1]
  NCF85_11650 [USA60738.1]
  NCF85_11585 [USA60725.1]
  NCF85_11590 (fragment) [USA60726.1]
  NCF85_01605 [USA61705.1]
  NCF85_07715 [USA60014.1]
  NCF85_12190 [USA60843.1]
  NCF85_07740 [USA60019.1]
  NCF85_10485 [USA60529.1]
  NCF85_07750 [USA60021.1]
  NCF85_02485 [USA61869.1]
  NCF85_13580 [USA61092.1]
  NCF85_07670 [USA60005.1]
  NCF85_09255 [USA60298.1]
  NCF85_12195 [USA60844.1]
GT20
  NCF85_03600 [USA62864.1]
GT28
  NCF85_02405 (MurG) [USA61855.1]
GT35
  NCF85_09370 [USA60321.1]
GT39
  NCF85_03810 [USA62116.1]
GT51
  NCF85_06755 [USA62666.1]
  NCF85_00925 [USA61577.1]
  NCF85_01820 (MtgA) [USA61746.1]
  NCF85_09445 [USA60336.1]
GT107
  NCF85_11645 [USA60737.1]
GT119
  NCF85_05580 (RodA) [USA62443.1]
  NCF85_02400 [USA62851.1]
GT121
  NCF85_16560 [USA63232.1]
GTnc
  NCF85_01925 [USA61764.1]
PL1
  NCF85_07735 (fragment) [USA60018.1]
  NCF85_07755 [USA60022.1]
CBM50
  NCF85_12150 [USA60835.1]